N(7)-methylguanine-tRNA biosynthesis in Globicatella sulfidifaciens DSM 15739

Class: tRNA modification. Proteins placed by automatic annotation (unreviewed entries).

Member: tRNA (guanine(46)-N(7))-methyltransferase (EC 2.1.1.33). Genes: trmB (SAMN02746011_01959, A0A1T4P624)
  guanosine(46) in tRNA + S-adenosyl-L-methionine = N(7)-methylguanosine(46) in tRNA + S-adenosyl-L-homocysteine [RHEA:42708]
